EMBL GEMs Actinospica robiniae DSM 44927: Oxidative Phosphorylation
Organism: Actinospica robiniae DSM 44927
20 reactions and 43 genes.
The model file names no subsystems; reactions are grouped by the subsystem or pathway that their identifiers have in BiGG, VMH, KEGG or MetaCyc, so a group may be only a fragment of its pathway.

reaction | equation | compartment | EC | gene rule | PMID
Calcium transport via ABC system | ATP [cytosol] + H2O [cytosol] + Calcium [extracellular space] -> ADP [cytosol] + Calcium [cytosol] + H+ [cytosol] + Phosphate [cytosol] | several | 3.6.3.8 | - | -
Cytochrome oxidase bd (ubiquinol-8: 2 protons) (periplasm) | 2 H+ [cytosol] + 0.5 O2 [cytosol] + Ubiquinol-8 [cytosol] -> H2O [cytosol] + Ubiquinone-8 [cytosol] + 2 H+ [periplasm] | several | - | WP_034262081.1 and WP_063627984.1 | -
L-Lactate dehydrogenase (ubiquinone) | L-Lactate + Ubiquinone-8 -> Pyruvate + Ubiquinol-8 | cytosol | 1.1.2.3 | WP_034262102.1 or WP_034271920.1 or (WP_034275580.1 and WP_051451102.1 and WP_051451103.1) or (WP_034275580.1 and WP_051451102.1 and WP_084316379.1) | -
NADH dehydrogenase (ubiquinone-8 ) | H+ + Nicotinamide adenine dinucleotide - reduced + Ubiquinone-8 -> Nicotinamide adenine dinucleotide + Ubiquinol-8 | cytosol | - | WP_034263614.1 or WP_034267666.1 or WP_051450576.1 | -
NADH dehydrogenase (demethylmenaquinone-8 & 0 protons) | 2-Demethylmenaquinone 8 + H+ + Nicotinamide adenine dinucleotide - reduced -> 2-Demethylmenaquinol 8 + Nicotinamide adenine dinucleotide | cytosol | - | WP_034263614.1 | -
NADPH Quinone Reductase (Ubiquinone-8) | H+ + Nicotinamide adenine dinucleotide phosphate - reduced + Ubiquinone-8 -> Nicotinamide adenine dinucleotide phosphate + Ubiquinol-8 | cytosol | - | WP_034261042.1 or WP_034276290.1 | -
NAD transhydrogenase | Nicotinamide adenine dinucleotide + Nicotinamide adenine dinucleotide phosphate - reduced -> Nicotinamide adenine dinucleotide - reduced + Nicotinamide adenine dinucleotide phosphate | cytosol | 1.6.1.3 | WP_034263178.1 and WP_034274347.1 | -
Nitrate reductase (Ubiquinol-8) | 2 H+ [cytosol] + Nitrate [cytosol] + Ubiquinol-8 [cytosol] -> H2O [cytosol] + Nitrite [cytosol] + Ubiquinone-8 [cytosol] + 2 H+ [extracellular space] | several | - | WP_034271490.1 and WP_034271492.1 and WP_084316881.1 and WP_084316882.1 | -
Nitrite Reductase (NADH) | 5 H+ + 3 Nicotinamide adenine dinucleotide - reduced + Nitrite -> 2 H2O + 3 Nicotinamide adenine dinucleotide + Ammonium | cytosol | 1.7.1.4 | WP_034260325.1 and WP_084315838.1 and WP_084316409.1 | -
QRr | H+ + Nicotinamide adenine dinucleotide phosphate - reduced + Ubiquinone -> Nicotinamide adenine dinucleotide phosphate + Ubiquinol | cytosol | - | WP_034266702.1 | -
NAD(P) transhydrogenase | Nicotinamide adenine dinucleotide - reduced [cytosol] + Nicotinamide adenine dinucleotide phosphate [cytosol] + 2 H+ [extracellular space] -> 2 H+ [cytosol] + Nicotinamide adenine dinucleotide [cytosol] + Nicotinamide adenine dinucleotide phosphate - reduced [cytosol] | several | 1.6.1.1 | WP_034263178.1 and WP_034274347.1 | -
NAD(P) transhydrogenase (periplasm) | Nicotinamide adenine dinucleotide - reduced [cytosol] + Nicotinamide adenine dinucleotide phosphate [cytosol] + 2 H+ [periplasm] -> 2 H+ [cytosol] + Nicotinamide adenine dinucleotide [cytosol] + Nicotinamide adenine dinucleotide phosphate - reduced [cytosol] | several | 1.6.1.1 | WP_034263178.1 and WP_034274347.1 | -
Thioredoxin reductase (NADPH) | H+ + Nicotinamide adenine dinucleotide phosphate - reduced + Oxidized thioredoxin -> Nicotinamide adenine dinucleotide phosphate + Reduced thioredoxin | cytosol | 1.8.1.9 | WP_034263574.1 or WP_034265351.1 or WP_034265373.1 or WP_034266874.1 or WP_034269103.1 or WP_034271359.1 or WP_051450098.1 or WP_063627959.1 | -
CYO1a | 2 H+ [cytosol] + 2 Ferricytochrome c [cytosol] + Ubiquinol [cytosol] -> 2 H+ [extracellular space] + 2 Ferrocytochrome c C42H53FeN8O6S2 [cytosol] + Ubiquinone [cytosol] | several | - | WP_034268846.1 and WP_051451657.1 and WP_051451658.1 | -
CYO1b | 0.5 O2 + 2 Ferrocytochrome c C42H53FeN8O6S2 -> H2O + 2 Ferricytochrome c | cytosol | - | WP_034263176.1 and WP_034268841.1 and WP_084316692.1 and WP_084317200.1 | -
Cytochrome oxidase bd (menaquinol-8: 2 protons) (periplasm) | 2 H+ [cytosol] + Menaquinol 8 [cytosol] + 0.5 O2 [cytosol] -> H2O [cytosol] + Menaquinone 8 [cytosol] + 2 H+ [periplasm] | several | - | WP_034263338.1 and WP_034263339.1 and WP_034263340.1 and WP_051450750.1 | -
L-Lactate dehydrogenase (menaquinone) | L-Lactate + Menaquinone 8 -> Menaquinol 8 + Pyruvate | cytosol | 1.1.2.3 | WP_034262102.1 or WP_034271920.1 or (WP_034275580.1 and WP_051451102.1 and WP_051451103.1) or (WP_034275580.1 and WP_051451102.1 and WP_084316379.1) | -
Nitrate reductase (Menaquinol-8) | 2 H+ [cytosol] + Menaquinol 8 [cytosol] + Nitrate [cytosol] -> H2O [cytosol] + Menaquinone 8 [cytosol] + Nitrite [cytosol] + 2 H+ [extracellular space] | several | - | WP_034271490.1 and WP_034271492.1 and WP_084316881.1 and WP_084316882.1 | -
NADH dehydrogenase (menaquinone-8 & 0 protons) | H+ + Menaquinone 8 + Nicotinamide adenine dinucleotide - reduced -> Menaquinol 8 + Nicotinamide adenine dinucleotide | cytosol | - | WP_034263614.1 or WP_034271393.1 | -
NADPH Quinone Reductase (Menaquinone-8) | H+ + Menaquinone 8 + Nicotinamide adenine dinucleotide phosphate - reduced -> Menaquinol 8 + Nicotinamide adenine dinucleotide phosphate | cytosol | - | WP_034271393.1 | -

Genes: WP_034268846.1, WP_051451657.1, WP_051451658.1, WP_034263176.1, WP_034268841.1, WP_084316692.1, WP_084317200.1, WP_034263338.1, WP_034263339.1, WP_034263340.1, WP_051450750.1, WP_034262081.1, WP_063627984.1, WP_034262102.1, WP_034271920.1, WP_034275580.1, WP_051451102.1, WP_051451103.1, WP_084316379.1, WP_034263614.1, WP_034271393.1, WP_034267666.1, WP_051450576.1, WP_034261042.1, WP_034276290.1, WP_034263178.1, WP_034274347.1, WP_034271490.1, WP_034271492.1, WP_084316881.1, WP_084316882.1, WP_034260325.1, WP_084315838.1, WP_084316409.1, WP_034266702.1, WP_034263574.1, WP_034265351.1, WP_034265373.1, WP_034266874.1, WP_034269103.1, WP_034271359.1, WP_051450098.1, WP_063627959.1